Chorismate biosynthesis in Pseudomonas nabeulensis

Class: Metabolic intermediate biosynthesis. Proteins placed by automatic annotation (unreviewed entries).

Sub-pathway: chorismate from D-erythrose 4-phosphate and phosphoenolpyruvate
Step 1 of 7: 3-deoxy-7-phosphoheptulonate synthase (EC 2.5.1.54). Genes: DYL61_20190 (A0A4Z0AX36), DYL61_17410 (A0A4Z0AZL4)
  D-erythrose 4-phosphate + phosphoenolpyruvate + H2O = 7-phospho-2-dehydro-3-deoxy-D-arabino-heptonate + phosphate [RHEA:14717]
Step 2 of 7: 3-dehydroquinate synthase (EC 4.2.3.4). Genes: aroB (DYL61_09095, A0A4Z0B7L8)
  7-phospho-2-dehydro-3-deoxy-D-arabino-heptonate = 3-dehydroquinate + phosphate [RHEA:21968]
Step 3 of 7: 3-dehydroquinate dehydratase (EC 4.2.1.10). Genes: aroQ (DYL61_23715, A0A4Z0AQQ3), aroQ (DYL61_10580, A0A4Z0B6Q9)
  3-dehydroquinate = 3-dehydroshikimate + H2O [RHEA:21096]
Step 4 of 7: shikimate dehydrogenase (NADP(+)) (EC 1.1.1.25). Genes: aroE (DYL61_18555, A0A4Z0AXS6), aroE (DYL61_10575, A0A4Z0B7E9)
  shikimate + NADP(+) = 3-dehydroshikimate + NADPH + H(+) [RHEA:17737]
Step 5 of 7: shikimate kinase (EC 2.7.1.71). Genes: aroK (DYL61_09100, A0A4Z0B6R6)
  shikimate + ATP = 3-phosphoshikimate + ADP + H(+) [RHEA:13121]
Step 6 of 7: 3-phosphoshikimate 1-carboxyvinyltransferase (EC 2.5.1.19). Genes: aroA (DYL61_15715, A0A4Z0B3Z7), aroA (DYL61_00035, A0A4Z0B9X1)
  3-phosphoshikimate + phosphoenolpyruvate = 5-O-(1-carboxyvinyl)-3-phosphoshikimate + phosphate [RHEA:21256]
Step 7 of 7: chorismate synthase (EC 4.2.3.5). Genes: aroC (DYL61_15395, A0A4Z0B4Q3)
  5-O-(1-carboxyvinyl)-3-phosphoshikimate = chorismate + phosphate [RHEA:21020]
